Organism: Anoxybacillus mongoliensis. Proteins placed by automatic annotation (unreviewed entries).

Sub-pathway: 7,8-dihydroneopterin triphosphate from GTP
Step 1 of 1: GTP cyclohydrolase I (EC 3.5.4.16). Genes: folE (HNR43_001772, A0A7W8JHH1)
  GTP + H2O = 7,8-dihydroneopterin 3'-triphosphate + formate + H(+) [RHEA:17473]

Pathway: 7,8-dihydroneopterin triphosphate biosynthesis (cofactor biosynthesis) in Anoxybacillus mongoliensis.
